Type IV secretion system in Actinacidiphila bryophytorum DS3

Genome GCF_024927965.1 (Actinomycetota); 2 of 18 orthologous groups present.

- VirB4, Type IV secretion system ATPase VirB4 (COG3451): NYE86_RS33645 (WP_259443098.1, 475 aa)
- VirD4, Type IV secretion/DNA transfer system ATPase VirD4/TraG/TraD (COG3505): NYE86_RS26500 (WP_259441169.1, 700 aa), NYE86_RS33650 (WP_259442256.1, 399 aa)
Not found in this genome: VirB1 (COG6031), VirB2 (COG3838), VirB3 (COG3702), VirB5 (COG6032), VirB6 (COG3704), VirB7 (COG6033), VirB8 (COG3736), VirB9 (COG3504), VirB10 (COG2948), VirB11 (COG0630), VirD2 (COG3843), VirJ (COG3946), TraF (COG4959), TrbD (COG5268), TrbF (COG3701), TrbL (COG3846)
